Organism: Moesziomyces antarcticus. Proteins placed by automatic annotation (unreviewed entries).

Member: very-long-chain (3R)-3-hydroxyacyl-CoA dehydratase (EC 4.2.1.134). Genes: PSANT_00906 (A0A5C3FFN8)
  a very-long-chain (3R)-3-hydroxyacyl-CoA = a very-long-chain (2E)-enoyl-CoA + H2O [RHEA:45812]
Member: very-long-chain 3-oxoacyl-CoA reductase (EC 1.1.1.330). Genes: PAN0_012c4550 (A0A081CI32)
  a very-long-chain (3R)-3-hydroxyacyl-CoA + NADP(+) = a very-long-chain 3-oxoacyl-CoA + NADPH + H(+) [RHEA:48680]
Other members. Genes: PSANT_06165 (A0A5C3FVV4)

Pathway: fatty acid biosynthesis (lipid metabolism) in Moesziomyces antarcticus.
